1,2-propanediol degradation in Lonepinella koalarum

Class: Polyol metabolism. Proteins placed by automatic annotation (unreviewed entries).

Member: phosphate propanoyltransferase (EC 2.3.1.222). Genes: EV692_2248 (A0A4R1KPP8)
  propanoyl-CoA + phosphate = propanoyl phosphate + CoA [RHEA:28046]
